Paraburkholderia_fungorum_MAG_01_testmultiplegenomes (TheMEMOLab/SalmonMicrobialGenomeAtlas_SMGA): superpathway of chorismate metabolism
Organism: Paraburkholderia fungorum
4 reactions and 3 genes.
The model file names no subsystems; reactions are grouped by the subsystem or pathway that their identifiers have in BiGG, VMH, KEGG or MetaCyc, so a group may be only a fragment of its pathway.

- H2O + GTP => H+ + Formate + 2-Amino-4-hydroxy-6-(erythro-1,2,3-trihydroxypropyl)dihydropteridine triphosphate in the cytosol. GTP 7 8 8 9 dihydrolase (EC 3.5.4.16), encoded by Paraburkholderia_fungorum_MAG_01__testmultiplegenomes.RAST.CDS.1876.
- 1,4-Dihydroxy-2-naphthoate + All-trans-Octaprenyl diphosphate => Diphosphate + CO2 + 2-Demethylmenaquinol 8 in the cytosol. 1 4 dihydroxy 2 naphthoate octaprenyltransferase (EC 2.5.1.74), encoded by unknown gene.
- S-Adenosyl-L-methionine + 2-Octaprenyl-3-methyl-5-hydroxy-6-methoxy-1,4-benzoquinol <=> H+ + S-Adenosyl-L-homocysteine + Ubiquinol-8 in the cytosol. 5 demethylubiquinone 8 methyltransferase (EC 2.1.1.64), encoded by Paraburkholderia_fungorum_MAG_01__testmultiplegenomes.RAST.CDS.1197.
- S-Adenosyl-L-methionine + 2-Octaprenyl-6-methoxy-1,4-benzoquinol <=> H+ + S-Adenosyl-L-homocysteine + 2-Octaprenyl-3-methyl-6-methoxy- 1,4-benzoquinol in the cytosol. 2 OCTAPRENYL METHOXY BENZOQ METH RXNc (EC 2.1.1.201), encoded by Paraburkholderia_fungorum_MAG_01__testmultiplegenomes.RAST.CDS.1110.